Methionine and cysteine metabolism in Roseburia faecis ERR2230155
Subsystem of AGORA2 Roseburia faecis ERR2230155, a genome-scale metabolic model of Roseburia faecis ERR2230155, version 2.01. It holds 15 reactions and 13 genes.

1. Methyltransferase, EC 2.1.1.-
   5 Methyltetrahydropteroyltri L glutamate + S-Adenosyl-L-homocysteine + H+ <-> S-Adenosyl-L-methionine + Tetrahydropteroyltri L glutamate  (cytosol)
   Genes: ERR2230155.contigs.RAST.CDS.365
   MetaNetX MNXR29256

2. S-adenosylhomocysteine nucleosidase reversible, EC 3.2.2.9
   S-Adenosyl-L-homocysteine + H2O <-> Adenine + S-Ribosyl-L-homocysteine  (cytosol)
   Genes: (ERR2230155.contigs.RAST.CDS.2555 or ERR2230155.contigs.RAST.CDS.3049) and (ERR2230155.contigs.RAST.CDS.3049 or ERR2230155.contigs.RAST.CDS.2555)
   MetaNetX MNXR579

3. S-ribosylhomocysteine cleavage enzyme, EC 4.4.1.21
   S-Ribosyl-L-homocysteine -> 4,5-dihydroxy-2,3-pentanedione + L-homocysteine  (cytosol)
   Genes: ERR2230155.contigs.RAST.CDS.2556
   MetaNetX MNXR4623

4. O-Acetyl-L-homoserine acetate-lyase, EC 2.5.1.49
   O-Acetyl-L-homoserine + Reduced thioredoxin + thiosulfate(2-) <-> Acetate + H+ + L-homocysteine + Sulfite + Oxidized thioredoxin  (cytosol)
   Genes: ERR2230155.contigs.RAST.CDS.3544 or ERR2230155.contigs.RAST.CDS.2425
   MetaNetX MNXR93985

5. cysteine synthase (Thiosulfate), EC 2.5.1.47
   O-Acetyl-L-serine + Reduced thioredoxin + thiosulfate(2-) <-> Acetate + L-cysteine + H+ + Sulfite + Oxidized thioredoxin  (cytosol)
   Genes: ERR2230155.contigs.RAST.CDS.978
   MetaNetX MNXR82091

6. Cysteine Desulfhydrase, EC 4.4.1.1
   L-cysteine + H2O -> Hydrogen sulfide + Ammonium + Pyruvate  (cytosol)
   Genes: ERR2230155.contigs.RAST.CDS.2476
   MetaNetX MNXR82085

7. O-acetylhomoserine (thiol)-lyase, EC 2.5.1.49
   O-Acetyl-L-homoserine + Hydrogen sulfide -> Acetate + H+ + L-homocysteine  (cytosol)
   Genes: ERR2230155.contigs.RAST.CDS.2425 or ERR2230155.contigs.RAST.CDS.3544
   MetaNetX MNXR30666

8. 5-MethyltetrahydrofolateL-homocysteine S-methyltransferase, EC 2.1.1.13
   5-Methyltetrahydrofolate + L-homocysteine <-> H+ + L-methionine + 5,6,7,8-Tetrahydrofolate  (cytosol)
   Genes: ERR2230155.contigs.RAST.CDS.2428
   MetaNetX MNXR3495

9. Methionine Adenosyltransferase, EC 2.5.1.6
   ATP + H2O + L-methionine -> S-Adenosyl-L-methionine + phosphate + Diphosphate  (cytosol)
   Genes: ERR2230155.contigs.RAST.CDS.1642
   Rhea 21083; KEGG R00177; MetaNetX MNXR101407

10. 5 methyltetrahydropteroyltriglutamate homocysteine S methyltransferase, EC 2.1.1.14
   5 Methyltetrahydropteroyltri L glutamate + L-homocysteine -> L-methionine + Tetrahydropteroyltri L glutamate  (cytosol)
   Genes: ERR2230155.contigs.RAST.CDS.365
   MetaNetX MNXR7613

11. cysteine synthase, EC 2.5.1.47
   O-Acetyl-L-serine + Hydrogen sulfide -> Acetate + L-cysteine + H+  (cytosol)
   Genes: ERR2230155.contigs.RAST.CDS.978
   MetaNetX MNXR30965

12. O-succinylhomoserine lyase (H2S), irreversible, EC 4.2.99.9
   Hydrogen sulfide + O-Succinyl-L-homoserine -> H+ + L-homocysteine + Succinate  (cytosol)
   Genes: ERR2230155.contigs.RAST.CDS.3544 or ERR2230155.contigs.RAST.CDS.2425
   MetaNetX MNXR32404

13. cystathionine b-lyase, EC 4.4.1.8
   L-cystathionine + H2O -> L-homocysteine + Ammonium + Pyruvate  (cytosol)
   Genes: ERR2230155.contigs.RAST.CDS.2476
   MetaNetX MNXR93712

14. homoserine O-succinyltransferase, EC 2.3.1.46
   L-homoserine + Succinyl-CoA -> CoA + O-Succinyl-L-homoserine  (cytosol)
   Genes: ERR2230155.contigs.RAST.CDS.3389
   MetaNetX MNXR3051

15. Serine acetyltransferase (EC 2.3.1.30)
   Acetyl-CoA + L-serine -> O-Acetyl-L-serine + CoA  (cytosol)
   Genes: ERR2230155.contigs.RAST.CDS.3531 or ERR2230155.contigs.RAST.CDS.2316
   MetaNetX MNXR4808